A KEGG organism pathway
Organism: Nasonia vitripennis (jewel wasp) (Eukaryotes > Animals > Insects > Hymenoptera)
Projected from a reference pathway through KEGG orthologs, so not all of it need apply to this organism.

[Reactions]
* (Glc)3 (GlcNAc)2 (Man)9 (PP-Dol)1 + Protein asparagine => Dolichyl diphosphate + (Glc)3 (GlcNAc)2 (Man)9 (Asn)1. Protein asparagine + G00008 <=> Dolichyl diphosphate + G00009 (R05976, EC 2.4.99.18). Catalysed by dolichyl-diphosphooligosaccharide---protein glycosyltransferase subunit 4: 100188942; dolichyl-diphosphooligosaccharide---protein glycosyltransferase: Stt3B (100117025), Stt3A (100117843); dolichyl-diphosphooligosaccharide---protein glycosyltransferase subunit 1 (ribophorin I): Rpn1 (100116460); dolichyl-diphosphooligosaccharide---protein glycosyltransferase subunit 2 (ribophorin II): OstDelta (100117426); dolichyl-diphosphooligosaccharide---protein glycosyltransferase subunit DAD1/OST2: Dad1 (100115214); dolichyl-diphosphooligosaccharide---protein glycosyltransferase subunit DDOST/WBP1: Ost48 (100115033); dolichyl-diphosphooligosaccharide---protein glycosyltransferase subunit MAGT1/TUSC3: Ostgamma (100119483); oligosaccharyltransferase complex subunit OSTC: 100115996; transmembrane protein 258: kud (100118704); dolichyl-diphosphooligosaccharide--protein glycosyltransferase subunit KCP2: 100123378.
* (GlcNAc)2 (Man)9 (Asn)1 => (GlcNAc)2 (Man)8 (Asn)1. H2O + G00011 <=> D-Mannose + G10694 (R06722, EC 3.2.1.209). Catalysed by endoplasmic reticulum Man9GlcNAc2 1,2-alpha-mannosidase: alpha-Man-Ib (100119267).
* (GlcNAc)2 (Man)8 (Asn)1 => (GlcNAc)2 (Man)5 (Asn)1. G10694 + 3 H2O <=> G00012 + 3 D-Mannose (R12479, EC 3.2.1.113). Catalysed by mannosyl-oligosaccharide alpha-1,2-mannosidase: alpha-Man-Ia (100119928).
* (GlcNAc)2 (Man)5 (Asn)1 => (GlcNAc)3 (Man)5 (Asn)1. UDP-N-acetyl-D-glucosamine + G00012 <=> UDP + G00013 (R05983, EC 2.4.1.101). Catalysed by alpha-1,3-mannosyl-glycoprotein beta-1,2-N-acetylglucosaminyltransferase: Mgat1 (103317648).
* (GlcNAc)3 (Man)5 (Asn)1 => (GlcNAc)3 (Man)3 (Asn)1. G00013 + 2 H2O <=> G00014 + 2 alpha-D-Mannose (R05984, EC 3.2.1.114). Catalysed by alpha-mannosidase II: alpha-Man-IIa (100116564).
* (GlcNAc)3 (Man)3 (Asn)1 => (GlcNAc)4 (Man)3 (Asn)1. UDP-N-acetyl-D-glucosamine + G00014 <=> UDP + G00015 (R05985, EC 2.4.1.143). Catalysed by alpha-1,6-mannosyl-glycoprotein beta-1,2-N-acetylglucosaminyltransferase: Mgat2 (103315305), 116416343.
* (GlcNAc)4 (Man)3 (Asn)1 => Core fucose. GDP-L-fucose + G00015 <=> GDP + Core fucose (R05988, EC 2.4.1.68). Catalysed by glycoprotein 6-alpha-L-fucosyltransferase: FucT6 (100114017).
* (GlcNAc)4 (Man)3 (Xyl)1 (Asn)1 => (GlcNAc)4 (LFuc)1 (Man)3 (Xyl)1 (Asn)1. GDP-L-fucose + G00179 <=> GDP + G13056 (R09318, EC 2.4.1.214). Catalysed by glycoprotein 3-alpha-L-fucosyltransferase: FucTA (100116394).
* (GlcNAc)3 (Man)3 (Asn)1 => (GlcNAc)3 (LFuc)1 (Man)3 (Asn)1. GDP-L-fucose + G00014 <=> GDP + G10770 (R09319, EC 2.4.1.68). Catalysed by glycoprotein 6-alpha-L-fucosyltransferase: FucT6.
* (Gal)1 (GlcNAc)3 (LFuc)1 (Man)3 (Asn)1 => (Gal)1 (GlcNAc)2 (LFuc)1 (Man)3 (Asn)1. G13057 + H2O <=> N-Acetyl-D-glucosamine + G13058 (R09323, EC 3.2.1.52). Catalysed by hexosaminidase: 100122921, 100123787.
* (Gal)1 (GlcNAc)2 (LFuc)1 (Man)3 (Asn)1 => (Gal)1 (GlcNAc)2 (LFuc)2 (Man)3 (Asn)1. GDP-L-fucose + G13058 <=> GDP + G13059 (R09324, EC 2.4.1.-). Catalysed by alpha-1,3-fucosyltransferase: FucTC (100120041).
* (GlcNAc)3 (LFuc)1 (Man)3 (Asn)1 => (GlcNAc)3 (LFuc)2 (Man)3. GDP-L-fucose + G10770 <=> GDP + G05477 (R11318, EC 2.4.1.214). Catalysed by glycoprotein 3-alpha-L-fucosyltransferase: FucTA.
* (GlcNAc)3 (LFuc)2 (Man)3 => (GlcNAc)2 (LFuc)2 (Man)3 (Asn)1. G05477 + H2O <=> G10920 + N-Acetyl-D-glucosamine (R11317, EC 3.2.1.52). Catalysed by beta-hexosaminidase Fdl: fdl (100122289).
* UDP-N-acetyl-D-glucosamine + N-Acetyl-D-glucosaminyldiphosphodolichol <=> UDP + N,N'-Chitobiosyldiphosphodolichol (R05970, EC 2.4.1.141). Catalysed by beta-1,4-N-acetylglucosaminyltransferase: Alg13 (100115468).
* GDP-D-mannose + N,N'-Chitobiosyldiphosphodolichol <=> GDP + G00003 (R05972, EC 2.4.1.142). Catalysed by beta-1,4-mannosyltransferase: 100117051.
* GDP-D-mannose + G00003 <=> GDP + G00004 (R05973, EC 2.4.1.132). Catalysed by alpha-1,3/alpha-1,6-mannosyltransferase: Alg2 (100122589).
* UDP-N-acetyl-D-glucosamine + G00015 <=> UDP + G00020 (R05987, EC 2.4.1.145). Catalysed by alpha-1,3-mannosylglycoprotein beta-1,4-N-acetylglucosaminyltransferase A/B: Mgat4a (100121669).
* G00005 + GDP-D-mannose <=> G10526 + GDP (R06127, EC 2.4.1.131). Catalysed by alpha-1,2-mannosyltransferase: 100116031, 100119778.
* G10526 + GDP-D-mannose <=> G00006 + GDP (R06128, EC 2.4.1.131). Catalysed by alpha-1,2-mannosyltransferase: 100116031, 100119778.
* GDP-D-mannose + G00004 <=> GDP + G00005 (R06238, EC 2.4.1.257). Catalysed by alpha-1,3/alpha-1,6-mannosyltransferase: Alg2.
* Dolichyl phosphate D-mannose + G00006 <=> Dolichyl phosphate + G10595 (R06258, EC 2.4.1.258). Catalysed by alpha-1,3-mannosyltransferase: Alg3 (100115752).
* Dolichyl phosphate D-mannose + G10596 <=> Dolichyl phosphate + G10597 (R06260, EC 2.4.1.260). Catalysed by alpha-1,6-mannosyltransferase: Alg12 (100120808).
* Dolichyl phosphate D-mannose + G10597 <=> Dolichyl phosphate + G00007 (R06261, EC 2.4.1.261). Catalysed by alpha-1,2-mannosyltransferase: Alg9 (100113941).

[Interactions and regulation (reference wiring, genes placed by orthology)]
* alpha-Man-Ib is linked to alpha-Man-Ia (relation type not given).
* alpha-Man-Ia is linked to Mgat1 (relation type not given).
* Mgat1 is linked to alpha-Man-IIa (relation type not given).
* alpha-Man-IIa is linked to Mgat2/116416343 [MGAT2] (relation type not given).
* FucTA is linked to Hexo1 group (Hexo1, 100115684 [HEXA_B], 100115732 [HEXA_B], 100119475 [HEXA_B]) (relation type not given).

[Other genes on the map]
* 100115684: beta-hexosaminidase subunit beta-like [K12373; EC 3.2.1.52]
* 100115732: beta-hexosaminidase subunit beta [K12373; EC 3.2.1.52]
* Hexo1 (100117578): chitooligosaccharidolytic beta-N-acetylglucosaminidase isoform X1 [K12373; EC 3.2.1.52]
* 100119475: chitooligosaccharidolytic beta-N-acetylglucosaminidase [K12373; EC 3.2.1.52]

The pathway described above: Various types of N-glycan biosynthesis - Nasonia vitripennis (jewel wasp)
KEGG pathway nvi00513
Class: Metabolism > Glycan biosynthesis and metabolism

[Modules complete in this genome]
* N-glycosylation by oligosaccharyltransferase (M00072)
